DTDP-L-rhamnose biosynthesis in Paraburkholderia humisilvae

Class: Carbohydrate biosynthesis. Proteins placed by automatic annotation (unreviewed entries).

Member: dTDP-4-dehydrorhamnose 3,5-epimerase (EC 5.1.3.13). Genes: rmlC (LMG29542_03755, A0A6J5E3W0)
  dTDP-4-dehydro-6-deoxy-alpha-D-glucose = dTDP-4-dehydro-beta-L-rhamnose [RHEA:16969]
Member: dTDP-4-dehydrorhamnose reductase (EC 1.1.1.133). Genes: rmlD (LMG29542_03756, A0A6J5E371), LMG29542_06697 (A0A6J5F050)
  dTDP-beta-L-rhamnose + NADP(+) = dTDP-4-dehydro-beta-L-rhamnose + NADPH + H(+) [RHEA:21796]
